# O-Antigen nucleotide sugar biosynthesis - Haliangium ochraceum
KEGG pathway hoh00541
Organism: Haliangium ochraceum (Prokaryotes > Bacteria > Myxococcota > Haliangium)
Derived from the reference map by orthology, which does not show that the pathway is active here.
Class: Metabolism > Glycan biosynthesis and metabolism

CMP-KDO biosynthesis, ribulose-5P => CMP-KDO (module M00063, complete in this genome):
1. D-Ribulose 5-phosphate <=> D-Arabinose 5-phosphate. D-Arabinose 5-phosphate <=> D-Ribulose 5-phosphate (R01530, EC 5.3.1.13). Catalysed by arabinose-5-phosphate isomerase: Hoch_5957.
2. D-Arabinose 5-phosphate => 3-Deoxy-D-manno-octulosonate 8-phosphate. 3-Deoxy-D-manno-octulosonate 8-phosphate + Orthophosphate <=> Phosphoenolpyruvate + D-Arabinose 5-phosphate + H2O (R03254, EC 2.5.1.55). Catalysed by 2-dehydro-3-deoxyphosphooctonate aldolase (KDO 8-P synthase): Hoch_5951.
3. 3-Deoxy-D-manno-octulosonate 8-phosphate => 3-Deoxy-D-manno-octulosonate. 3-Deoxy-D-manno-octulosonate 8-phosphate + H2O <=> 3-Deoxy-D-manno-octulosonate + Orthophosphate (R03350, EC 3.1.3.45). Catalysed by 3-deoxy-D-manno-octulosonate 8-phosphate phosphatase (KDO 8-P phosphatase): Hoch_0345, Hoch_5950.
4. 3-Deoxy-D-manno-octulosonate => CMP-3-deoxy-D-manno-octulosonate. CTP + 3-Deoxy-D-manno-octulosonate <=> Diphosphate + CMP-3-deoxy-D-manno-octulosonate (R03351, EC 2.7.7.38). Catalysed by 3-deoxy-manno-octulosonate cytidylyltransferase (CMP-KDO synthetase): Hoch_5949.

UDP-GalNAcA biosynthesis, UDP-GlcNAc => UDP-GalNAcA (module M01036, complete in this genome):
1. UDP-N-acetyl-alpha-D-glucosamine => UDP-N-acetyl-2-amino-2-deoxy-D-glucuronate. UDP-N-acetyl-alpha-D-glucosamine + 2 NAD+ + H2O <=> UDP-N-acetyl-2-amino-2-deoxy-D-glucuronate + 2 NADH + 2 H+ (R00421, EC 1.1.1.136). Catalysed by UDP-N-acetyl-D-glucosamine/UDP-N-acetyl-D-galactosamine dehydrogenase: Hoch_5211.
2. UDP-N-acetyl-2-amino-2-deoxy-D-glucuronate <=> UDP-N-acetyl-D-galactosaminuronic acid (R08706, EC 5.1.3.45). Catalysed by UDP-N-acetylglucosamine/UDP-N-acetyl-alpha-D-glucosaminouronate 4-epimerase: Hoch_5210.
3. From the substrate of step 1: UDP-N-acetyl-alpha-D-glucosamine <=> UDP-N-acetyl-D-galactosamine (R00418, EC 5.1.3.7). Catalysed by UDP-N-acetylglucosamine/UDP-N-acetyl-alpha-D-glucosaminouronate 4-epimerase: Hoch_5210.
4. UDP-N-acetyl-D-galactosamine => UDP-N-acetyl-D-galactosaminuronic acid. UDP-N-acetyl-D-galactosamine + 2 NAD+ + H2O <=> UDP-N-acetyl-D-galactosaminuronic acid + 2 NADH + 2 H+ (R06894, EC 1.1.1.-). Catalysed by UDP-N-acetyl-D-glucosamine/UDP-N-acetyl-D-galactosamine dehydrogenase: Hoch_5211.

Further reactions:
  UDP-glucose => UDP-glucuronate. UDP-glucose + H2O + 2 NAD+ <=> UDP-glucuronate + 2 NADH + 2 H+ (R00286, EC 1.1.1.22). Catalysed by UDPglucose 6-dehydrogenase: Hoch_6075.
  N-Acetyl-D-mannosamine 6-phosphate <=> N-Acetylneuraminate 9-phosphate. N-Acetylneuraminate 9-phosphate + Orthophosphate <=> N-Acetyl-D-mannosamine 6-phosphate + Phosphoenolpyruvate + H2O (R04435, EC 2.5.1.56). Catalysed by N-acetylneuraminate synthase: Hoch_0346.
  dTDP-glucose => dTDP-4-oxo-6-deoxy-D-glucose. dTDP-glucose <=> dTDP-4-oxo-6-deoxy-D-glucose + H2O (R06513, EC 4.2.1.46). Catalysed by dTDP-glucose 4,6-dehydratase: Hoch_6383.
  UDP-2-acetamido-3-amino-2,3-dideoxy-alpha-D-glucuronate => UDP-2,3-diacetamido-2,3-dideoxy-alpha-D-glucuronate. Acetyl-CoA + UDP-2-acetamido-3-amino-2,3-dideoxy-alpha-D-glucuronate <=> CoA + UDP-2,3-diacetamido-2,3-dideoxy-alpha-D-glucuronate (R10100, EC 2.3.1.201). Catalysed by UDP-2-acetamido-3-amino-2,3-dideoxy-glucuronate N-acetyltransferase: Hoch_6855.
  dTDP-4-dehydro-beta-L-rhamnose => dTDP-L-rhamnose. dTDP-L-rhamnose + NADP+ <=> dTDP-4-dehydro-beta-L-rhamnose + NADPH + H+ (R02777, EC 1.1.1.133). Catalysed by dTDP-4-dehydrorhamnose reductase: Hoch_0110.
  N-Acetyl-D-mannosamine => N-Acetylneuraminate. N-Acetylneuraminate + Orthophosphate <=> N-Acetyl-D-mannosamine + Phosphoenolpyruvate + H2O (R01804, EC 2.5.1.56). Catalysed by N-acetylneuraminate synthase: Hoch_0346.
  D-Mannose 1-phosphate <=> GDP-mannose. GTP + D-Mannose 1-phosphate <=> Diphosphate + GDP-mannose (R00885, EC 2.7.7.13). Catalysed by mannose-1-phosphate guanylyltransferase: Hoch_6775; mannose-1-phosphate guanylyltransferase: Hoch_5048.
  D-Glucose 1-phosphate <=> UDP-glucose. UTP + D-Glucose 1-phosphate <=> Diphosphate + UDP-glucose (R00289, EC 2.7.7.9). Catalysed by UTP--glucose-1-phosphate uridylyltransferase: Hoch_5550.
  N-Acetyl-alpha-D-glucosamine 1-phosphate => UDP-N-acetyl-alpha-D-glucosamine. UTP + N-Acetyl-alpha-D-glucosamine 1-phosphate <=> Diphosphate + UDP-N-acetyl-alpha-D-glucosamine (R00416, EC 2.7.7.23). Catalysed by bifunctional UDP-N-acetylglucosamine pyrophosphorylase / glucosamine-1-phosphate N-acetyltransferase: Hoch_6661.

Modules complete in this genome:
  CMP-KDO biosynthesis, ribulose-5P => CMP-KDO (M00063)
  UDP-GalNAcA biosynthesis, UDP-GlcNAc => UDP-GalNAcA (M01036)
